Exchange and demand reactions in Streptococcus periodonticum
Subsystem of 2490633.3 (emmamglass/ProbioticsAndWomensHealth), a genome-scale metabolic model of Streptococcus periodonticum. It holds 50 reactions.

Boundary reactions, extracellular, both ways: Mg; L-Methionine; Trithionate; L-Leucine; Nicotinamide; Cl-; L-Histidine; L-Tryptophan; L-Cysteine; Riboflavin; K+; Deoxyadenosine; Mn2+; Thiamin; Sulfite; Pyridoxol; L-Proline; Phosphate; Thyminose; Folate; Ca2+; Deoxycytidine; Nitrite; PAN; Sulfate; Nitrate; BIOT; L-Valine; L-Phenylalanine; Co2+; Na+; Fe2+; L-Tyrosine; H2O; H+; Ubiquinol-8; Glucose-1-phosphate; L-Alanine; L-Arginine; L-Asparagine; L-Aspartate; L-Glutamine; L-Glutamate; Glycine; L-Isoleucine; L-Lysine; L-Serine; L-Threonine; D-Glucose.
Boundary reactions, cytosol, leaves the system: Biomass.